Nicotinate and nicotinamide metabolism - Cupriavidus sp. USMAHM13
KEGG pathway ccup00760
Organism: Cupriavidus sp. USMAHM13 (Prokaryotes > Bacteria > Betaproteobacteria > Cupriavidus)
Genes are placed on KEGG's reference pathway by orthology. The organism may not use every step.
Class: Metabolism > Metabolism of cofactors and vitamins

[NAD biosynthesis, aspartate => quinolinate => NAD (module M00115, complete in this genome)]
1. L-Aspartate => Iminoaspartate. L-Aspartate + Oxygen <=> Iminoaspartate + Hydrogen peroxide (R00481, EC 1.4.3.16). Catalysed by L-aspartate oxidase: BKK81_16590. Alternatively: L-Aspartate + NAD+ <=> Iminoaspartate + NADH + H+ (R07410, EC 1.4.1.21). Catalysed by aspartate dehydrogenase: BKK81_20610. Alternatively: L-Aspartate + NADP+ <=> Iminoaspartate + NADPH + H+ (R07407, EC 1.4.1.21). Catalysed by aspartate dehydrogenase: BKK81_20610.
2. Iminoaspartate => Quinolinate. Quinolinate + 2 H2O + Orthophosphate <=> Iminoaspartate + Glycerone phosphate (R04292, EC 2.5.1.72). Catalysed by quinolinate synthase: BKK81_16600.
3. Quinolinate => Nicotinate D-ribonucleotide. Nicotinate D-ribonucleotide + Diphosphate + CO2 <=> Quinolinate + 5-Phospho-alpha-D-ribose 1-diphosphate (R03348, EC 2.4.2.19). Catalysed by nicotinate-nucleotide pyrophosphorylase (carboxylating): BKK81_16595.
4. Nicotinate D-ribonucleotide <=> Deamino-NAD+. ATP + Nicotinate D-ribonucleotide <=> Diphosphate + Deamino-NAD+ (R03005, EC 2.7.7.18). Catalysed by nicotinate-nucleotide adenylyltransferase: BKK81_07305.
5. Deamino-NAD+ => NAD+. ATP + Deamino-NAD+ + L-Glutamine + H2O <=> AMP + Diphosphate + NAD+ + L-Glutamate (R00257, EC 6.3.5.1). Catalysed by NAD+ synthase (glutamine-hydrolysing): BKK81_06895.

[Nicotinate degradation, nicotinate => fumarate (module M00622, complete in this genome)]
1. Nicotinate => 6-Hydroxynicotinate. Nicotinate + H2O + 2 Ferricytochrome <=> 6-Hydroxynicotinate + 2 Ferrocytochrome + 2 H+ (R09473, EC 1.17.2.1). Catalysed by nicotinate dehydrogenase subunit A: BKK81_07350, BKK81_24775; nicotinate dehydrogenase subunit B: BKK81_07345, BKK81_24770, BKK81_07380.
2. 6-Hydroxynicotinate => 2,5-Dihydroxypyridine. 6-Hydroxynicotinate + NADH + Oxygen + H+ <=> 2,5-Dihydroxypyridine + NAD+ + CO2 + H2O (R08764, EC 1.14.13.114). Catalysed by 6-hydroxynicotinate 3-monooxygenase: BKK81_07355.
3. 2,5-Dihydroxypyridine => N-Formylmaleamic acid. 2,5-Dihydroxypyridine + Oxygen <=> N-Formylmaleamic acid (R09125, EC 1.13.11.9). Catalysed by 2,5-dihydroxypyridine 5,6-dioxygenase: BKK81_07370, BKK81_15650.
4. N-Formylmaleamic acid => Maleamate. N-Formylmaleamic acid + H2O <=> Maleamate + Formate (R09126, EC 3.5.1.106). Catalysed by N-formylmaleamate deformylase: BKK81_07365.
5. Maleamate => Maleic acid. Maleic acid + Ammonia <=> Maleamate + H2O (R03540, EC 3.5.1.107). Catalysed by maleamate amidohydrolase: BKK81_07375.
6. Maleic acid <=> Fumarate (R01087, EC 5.2.1.1). Catalysed by maleate isomerase: BKK81_02760, BKK81_07360, BKK81_20440.

[Further reactions]
* Succinate semialdehyde => Succinate. Succinate semialdehyde + NAD+ + H2O <=> Succinate + NADH + H+ (R00713, EC 1.2.1.16). Catalysed by succinate-semialdehyde dehydrogenase / glutarate-semialdehyde dehydrogenase: gabD (BKK81_20930), BKK81_19680, BKK81_24165, gabD (BKK81_31875), gabD (BKK81_21925), gabD (BKK81_20550), gabD (BKK81_24825).
* Succinate semialdehyde => Succinate. Succinate semialdehyde + NADP+ + H2O <=> Succinate + NADPH + H+ (R00714, EC 1.2.1.16, 1.2.1.79). Catalysed by succinate-semialdehyde dehydrogenase / glutarate-semialdehyde dehydrogenase: gabD, BKK81_19680, BKK81_24165.
* Nicotinate D-ribonucleotide <=> Nicotinate. Nicotinate D-ribonucleotide + Diphosphate + ADP + Orthophosphate <=> Nicotinate + 5-Phospho-alpha-D-ribose 1-diphosphate + ATP + H2O + H+ (R01724, EC 6.3.4.21). Catalysed by nicotinate phosphoribosyltransferase: BKK81_14755, BKK81_33825.
* Nicotinate D-ribonucleotide => Nicotinate D-ribonucleoside. Nicotinate D-ribonucleotide + H2O <=> Nicotinate D-ribonucleoside + Orthophosphate (R03346, EC 3.1.3.5). Catalysed by 5'-nucleotidase: BKK81_25215; 5'/3'-nucleotidase: BKK81_13905; 5'-nucleotidase / UDP-sugar diphosphatase: BKK81_23180.
* Nicotinamide => Nicotinate. Nicotinamide + H2O <=> Nicotinate + Ammonia (R01268, EC 3.5.1.19). Catalysed by nicotinamidase/pyrazinamidase: BKK81_11220.
* Nicotinamide D-ribonucleotide <=> NAD+. ATP + Nicotinamide D-ribonucleotide <=> Diphosphate + NAD+ (R00137, EC 2.7.7.18). Catalysed by nicotinate-nucleotide adenylyltransferase: BKK81_07305.
* NAD+ => NADP+. ATP + NAD+ <=> ADP + NADP+ (R00104, EC 2.7.1.23). Catalysed by NAD+ kinase: BKK81_08520.
* NAD+ => Nicotinamide. NAD+ + Histone N6-acetyl-L-lysine + H2O <=> Nicotinamide + Histone-L-lysine + O-Acetyl-ADP-ribose + H+ (R10633, EC 2.3.1.286). Catalysed by NAD-dependent protein deacetylase/lipoamidase: BKK81_13750.
* NAD+ => Nicotinamide. NAD+ + Protein N6-acetyl-L-lysine + H2O <=> Nicotinamide + Protein lysine + O-Acetyl-ADP-ribose + H+ (R10634, EC 2.3.1.286). Catalysed by NAD-dependent protein deacetylase/lipoamidase: BKK81_13750.
* NAD+ <=> NADP+. NADPH + NAD+ + H+ <=> NADP+ + NADH + H+ (R13176, EC 7.1.1.1). Catalysed by proton-translocating NAD(P)+ transhydrogenase subunit alpha: BKK81_17045, BKK81_17055; proton-translocating NAD(P)+ transhydrogenase subunit beta: BKK81_17060.
* Nicotinamide D-ribonucleotide => Nicotinate D-ribonucleotide. Nicotinamide D-ribonucleotide + H2O <=> Nicotinate D-ribonucleotide + Ammonia (R02322, EC 3.5.1.42). Catalysed by nicotinamide-nucleotide amidase: BKK81_17180.
* Nicotinamide D-ribonucleotide => Nicotinamide-beta-riboside. Nicotinamide D-ribonucleotide + H2O <=> Nicotinamide-beta-riboside + Orthophosphate (R02323, EC 3.1.3.5). Catalysed by 5'-nucleotidase: BKK81_25215; 5'/3'-nucleotidase: BKK81_13905; 5'-nucleotidase / UDP-sugar diphosphatase: BKK81_23180.

[Compounds on the reference map, across all species]
NAD+; NADP+; Pyruvate; Succinate; L-Aspartate; Glycerone phosphate; Fumarate; Nicotinamide; Propanoate; Succinate semialdehyde; Nicotinate; 4-Aminobutanoate; Nicotinamide D-ribonucleotide; Nicotine; Deamino-NAD+; 2,3-Dimethylmaleate; 6-Hydroxynicotinate; (S)-6-Hydroxynicotine; 2,5-Dihydroxypyridine; Nicotinate D-ribonucleotide; 6-Hydroxypseudooxynicotine; Maleic acid; Maleamate; Methylitaconate; 1-Methylnicotinamide; 2-Methyleneglutarate; (R)-6-Hydroxynicotine; 2,6-Dihydroxypyridine; Nicotinamide-beta-riboside; 2,3,6-Trihydroxypyridine; (2R,3S)-2,3-Dimethylmalate; Quinolinate; 6-Oxo-1,4,5,6-tetrahydronicotinate; Nicotinurate; Iminoaspartate; Nicotinate D-ribonucleoside; N1-Methyl-2-pyridone-5-carboxamide; N1-Methyl-4-pyridone-5-carboxamide; 1-Methylpyrrolinium; 2,6-Dihydroxynicotinate; 2,6-Dihydroxypseudooxynicotine; 4-Methylaminobutyrate; 2,6-Dihydroxy-N-methylmyosmine; Blue pigment; 2-Formylglutarate; (R)-Nicotine; (S)-2-(Hydroxymethyl)glutarate; N-Formylmaleamic acid; 4-Oxo-1-(3-pyridyl)-1-butanone; 3-Succinoylpyridine; 6-Hydroxy-3-succinoylpyridine; Pseudooxynicotine; 3,3'-Bipyridine-2,2',5,5',6,6'-hexol; 5-(N-Methyl-4,5-dihydro-1H-pyrrol-2-yl)pyridin-2-ol; N-Methylmyosmine

[Modules complete in this genome]
* NAD biosynthesis, aspartate => quinolinate => NAD (M00115)
* Nicotinate degradation, nicotinate => fumarate (M00622)

[Related pathways]
* Citrate cycle (TCA cycle); Alanine, aspartate and glutamate metabolism; Tryptophan metabolism; Pyruvate metabolism; C5-Branched dibasic acid metabolism
